Synthesis of CL

Organism: Sus scrofa
Source: Reactome R-SSC-1483076; GO: cardiolipin biosynthetic process (GO:0032049)

Inferred computationally, by protein orthology, from the curated human pathway; names of forms and residue numbers follow that pathway's proteins.

Part of: Glycerophospholipid biosynthesis

References, PMID: 16547353, 16678169

Steps:

Step 1. PG and CDP-DAG are converted to CL by CRLS1
Inputs: CDP-DAG [mitochondrial inner membrane] + PG [mitochondrial inner membrane]
Outputs: CMP [mitochondrial matrix] + CL [mitochondrial inner membrane]
Catalysed by: CRLS1 [mitochondrial inner membrane], cardiolipin synthase (CMP-forming) activity (EC 2.7.8.41)
Where:
  CDP-DAG = CDP-diacylglycerol(2-)
  PG = 1,2-diacyl-sn-glycero-3-phospho-(1'-sn-glycerol)(1-)
  CMP = cytidine 5'-monophosphate(2-)
  CL = cardiolipin
References, PMID: 16547353, 16678169
Follows, from another pathway: PA is converted to CDP-DAG by CDS2 (in Synthesis of PG)
Leads on, in another pathway, to: CL and 1-acyl LPC are converted to MLCL and PC by TAZ (IM) (Reversible) (in Acyl chain remodeling of CL); CL and 1-acyl LPE are converted to MLCL and PE by TAZ (IM) (Reversible) (in Acyl chain remodeling of CL)

Participating genes (1): CRLS1